Glycerophospholipid metabolism in Thermomonas hydrothermalis

Class: Membrane lipid metabolism. Proteins placed by automatic annotation (unreviewed entries).

Member: glycerol-3-phosphate dehydrogenase [NAD(P)(+)] (EC 1.1.1.94); glycerol-3-phosphate dehydrogenase (NAD(+)) (EC 1.1.1.8). Genes: gpsA (SAMN02745204_01710, A0A1M4YKC2)
  sn-glycerol 3-phosphate + NAD(+) = dihydroxyacetone phosphate + NADH + H(+) [RHEA:11092]
  sn-glycerol 3-phosphate + NADP(+) = dihydroxyacetone phosphate + NADPH + H(+) [RHEA:11096]
